One subsystem of Gut microbiome atlas model msp_1381, a genome-scale metabolic model of Agathobaculum sp. Marseille-P4005 (metagenomic species pangenome msp_1381): 3 reactions.
The model file names no subsystems; reactions are grouped by the subsystem or pathway that their identifiers have in BiGG, VMH, KEGG or MetaCyc, so a group may be only a fragment of its pathway.

reaction | equation | compartment | EC | gene rule | PMID
Acetyl-CoA:orthophosphate acetyltransferase | Phosphate + Acetyl-CoA + H+ <=> CoA + Acetylphosphate | cytosol | 2.3.1.8 | - | -
ATP:acetate phosphotransferase | ADP + Acetylphosphate => ATP + Acetate + H+ | cytosol | 2.7.2.1, 2.7.2.15 | - | -
rxn01758 | H2O + NAD + 3-Sulfinoalanine => NADH + H+ + L-Cysteate | cytosol | - | - | -

Subsystem: Taurine and hypotaurine metabolism